Organism: Schrenkiella parvula
Source: MapMan bin assignment (PLAZA 5.0)

Genes assigned to this bin (2):
- Sp3g13640
- Sp6g20410

MapMan bin: RNA processing > messenger ribonucleoparticle (mRNP) export > TREX/THO mRNP trafficking complex > regulatory mRNA export factor (SDE5)
Identifier: 16.10.1.5
Parent bin: RNA processing > messenger ribonucleoparticle (mRNP) export > TREX/THO mRNP trafficking complex
